One subsystem of EMBL GEMs Alloactinosynnema album CPCC 201030, a genome-scale metabolic model of Alloactinosynnema album CPCC 201030: 16 reactions and 21 genes.
The model file names no subsystems; reactions are grouped by the subsystem or pathway that their identifiers have in BiGG, VMH, KEGG or MetaCyc, so a group may be only a fragment of its pathway.

1. Allantoate amidinohydrolase  reversible, EC 3.5.3.4
   Allantoate + H2O <=> (-)-Ureidoglycolate + Urea  (cytosol)
   Genes: WP_091369628.1 or WP_091381690.1

2. Phosphoribosylpyrophosphate synthetase, EC 2.7.6.1
   ATP + Alpha-D-Ribose 5-phosphate <=> AMP + H+ + 5-Phospho-alpha-D-ribose 1-diphosphate  (cytosol)
   Genes: WP_091378768.1 or WP_091384003.1

3. ATP phosphoribosyltransferase, EC 2.4.2.17
   ATP + 5-Phospho-alpha-D-ribose 1-diphosphate => Diphosphate + 1-(5-Phosphoribosyl)-ATP  (cytosol)
   Genes: WP_091369998.1

4. Phosphoribosyl-ATP pyrophosphatase, EC 3.6.1.31
   H2O + 1-(5-Phosphoribosyl)-ATP => H+ + Diphosphate + 1-(5-Phosphoribosyl)-AMP  (cytosol)
   Genes: WP_091370230.1

5. Phosphoribosyl-AMP cyclohydrolase, EC 3.5.4.19
   H2O + 1-(5-Phosphoribosyl)-AMP => 1-(5-Phosphoribosyl)-5-[(5-phosphoribosylamino)methylideneamino]imidazole-4-carboxamide  (cytosol)
   Genes: WP_091374592.1

6. 1-(5-phosphoribosyl)-5-[(5-phosphoribosylamino)methylideneamino)imidazole-4-carboxamide isomerase, EC 5.3.1.16
   1-(5-Phosphoribosyl)-5-[(5-phosphoribosylamino)methylideneamino]imidazole-4-carboxamide <=> 5-[(5-phospho-1-deoxyribulos-1-ylamino)methylideneamino]-1-(5-phosphoribosyl)imidazole-4-carboxamide  (cytosol)
   Genes: WP_091374562.1

7. Imidazole-glycerol-3-phosphate synthase, EC 4.1.3.-
   L-Glutamine + 5-[(5-phospho-1-deoxyribulos-1-ylamino)methylideneamino]-1-(5-phosphoribosyl)imidazole-4-carboxamide => 5-Amino-1-(5-Phospho-D-ribosyl)imidazole-4-carboxamide + D-erythro-1-(Imidazol-4-yl)glycerol 3-phosphate + L-Glutamate + H+  (cytosol)
   Genes: WP_091374586.1

8. Imidazoleglycerol-phosphate dehydratase, EC 4.2.1.19
   D-erythro-1-(Imidazol-4-yl)glycerol 3-phosphate => H2O + 3-(Imidazol-4-yl)-2-oxopropyl phosphate  (cytosol)
   Genes: WP_091374540.1

9. Histidinol-phosphate transaminase, EC 2.6.1.9
   L-Glutamate + 3-(Imidazol-4-yl)-2-oxopropyl phosphate => 2-Oxoglutarate + L-Histidinol phosphate  (cytosol)
   Genes: WP_091374536.1 or WP_091380305.1 or WP_091383363.1 or WP_091383470.1

10. Histidinol-phosphatase, EC 3.1.3.15
   H2O + L-Histidinol phosphate => L-Histidinol + Phosphate  (cytosol)
   Genes: WP_091381991.1

11. Histidinol dehydrogenase, EC 1.1.1.23
   H2O + L-Histidinol + 2 Nicotinamide adenine dinucleotide => 3 H+ + L-Histidine + 2 Nicotinamide adenine dinucleotide - reduced  (cytosol)
   Genes: WP_091374532.1

12. Histidase r, EC 4.3.1.3
   L-Histidine => Ammonium + Urocanate  (cytosol)
   Genes: WP_091381685.1

13. Urocanase, EC 4.2.1.49
   H2O + Urocanate => 4-Imidazolone-5-propanoate  (cytosol)
   Genes: WP_091381687.1

14. Imidazolonepropionase, EC 3.5.2.7
   H2O + 4-Imidazolone-5-propanoate => H+ + N-Formimidoyl-L-glutamate  (cytosol)
   Genes: WP_091382020.1 or WP_091383176.1

15. FORGLUIH, EC 3.5.3.13
   2 H+ + H2O + N-Formimidoyl-L-glutamate => Ammonia + N-Formyl-L-glutamate  (cytosol)
   Genes: WP_091381692.1

16. N-Formyl-L-glutamate amidohydrolase, EC 3.5.1.68
   H2O + N-Formyl-L-glutamate => Formate + L-Glutamate + 2 H+  (cytosol)

Genes: WP_091369628.1, WP_091381690.1, WP_091369998.1, WP_091381692.1, WP_091381685.1, WP_091374532.1, WP_091381991.1, WP_091374536.1, WP_091380305.1, WP_091383363.1, WP_091383470.1, WP_091374586.1, WP_091374540.1, WP_091382020.1, WP_091383176.1, WP_091374592.1, WP_091370230.1, WP_091374562.1, WP_091378768.1, WP_091384003.1, WP_091381687.1

Subsystem: Histidine metabolism